Organism: Paludisphaera borealis. Proteins placed by automatic annotation (unreviewed entries).

Sub-pathway: UDP-N-acetyl-alpha-D-glucosamine from N-acetyl-alpha-D-glucosamine 1-phosphate
Step 1 of 1: UDP-N-acetylglucosamine diphosphorylase (EC 2.7.7.23); glucosamine-1-phosphate N-acetyltransferase (EC 2.3.1.157). Genes: glmU (BSF38_00828, A0A1U7CKE1)
  N-acetyl-alpha-D-glucosamine 1-phosphate + UTP + H(+) = UDP-N-acetyl-alpha-D-glucosamine + diphosphate [RHEA:13509]
  alpha-D-glucosamine 1-phosphate + acetyl-CoA = N-acetyl-alpha-D-glucosamine 1-phosphate + CoA + H(+) [RHEA:13725]

Pathway: UDP-N-acetyl-alpha-D-glucosamine biosynthesis (nucleotide-sugar biosynthesis) in Paludisphaera borealis.
